L-phenylalanine biosynthesis in Xenorhabdus bovienii str. kraussei Quebec

Class: Amino-acid biosynthesis. Proteins placed by automatic annotation (unreviewed entries).

Sub-pathway: phenylpyruvate from prephenate
Step 1 of 1: prephenate dehydratase (EC 4.2.1.51); chorismate mutase (EC 5.4.99.5). Genes: pheA (XBKQ1_2380007, A0A077PH40)
  prephenate + H(+) = 3-phenylpyruvate + CO2 + H2O [RHEA:21648]
  chorismate = prephenate [RHEA:13897]
